# Pentose and glucuronate interconversions - Lachnoanaerobaculum gingivalis
KEGG pathway lgg00040
Organism: Lachnoanaerobaculum gingivalis (Prokaryotes > Bacteria > Clostridia > Lachnoanaerobaculum)
The steps and any description are KEGG's general ones. This genome's genes are matched to them by orthology.
Class: Metabolism > Carbohydrate metabolism

Glucuronate degradation, glucuronate => pyruvate + glyceraldehyde-3P (module M00061, complete in this genome):
1. D-Glucuronate <=> D-Fructuronate (R01482, EC 5.3.1.12). Catalysed by glucuronate isomerase: uxaC (QJR73_09940).
2. D-Fructuronate <=> D-Mannonate. D-Mannonate + NAD+ <=> D-Fructuronate + NADH + H+ (R02454, EC 1.1.1.57). Catalysed by fructuronate reductase: QJR73_06930.
3. D-Mannonate <=> 2-Dehydro-3-deoxy-D-gluconate. D-Mannonate <=> 2-Dehydro-3-deoxy-D-gluconate + H2O (R05606, EC 4.2.1.8). Catalysed by mannonate dehydratase: uxuA (QJR73_06925).
4. 2-Dehydro-3-deoxy-D-gluconate <=> 2-Dehydro-3-deoxy-6-phospho-D-gluconate. ATP + 2-Dehydro-3-deoxy-D-gluconate <=> ADP + 2-Dehydro-3-deoxy-6-phospho-D-gluconate (R01541, EC 2.7.1.45). Catalysed by 2-dehydro-3-deoxygluconokinase: QJR73_07645, QJR73_09910.
5. 2-Dehydro-3-deoxy-6-phospho-D-gluconate <=> Pyruvate + D-Glyceraldehyde 3-phosphate. 2-Dehydro-3-deoxy-6-phospho-D-gluconate <=> D-Glyceraldehyde 3-phosphate + Pyruvate (R05605, EC 4.1.2.14). Catalysed by 2-dehydro-3-deoxyphosphogluconate aldolase / (4S)-4-hydroxy-2-oxoglutarate aldolase: QJR73_09915.

Galacturonate degradation, bacteria, galacturonate => pyruvate + glyceraldehyde-3P (module M00631, complete in this genome):
1. D-Galacturonate <=> D-Tagaturonate (R01983, EC 5.3.1.12). Catalysed by glucuronate isomerase: uxaC.
2. D-Tagaturonate => D-Altronate. D-Altronate + NAD+ <=> D-Tagaturonate + NADH + H+ (R02555, EC 1.1.1.58). Catalysed by tagaturonate reductase: QJR73_04295.
3. D-Altronate => 2-Dehydro-3-deoxy-D-gluconate. D-Altronate <=> 2-Dehydro-3-deoxy-D-gluconate + H2O (R01540, EC 4.2.1.7). Catalysed by altronate hydrolase: QJR73_09930.
4. 2-Dehydro-3-deoxy-D-gluconate <=> 2-Dehydro-3-deoxy-6-phospho-D-gluconate. Reaction R01541 (QJR73_07645, QJR73_09910), as in step 4 of module M00061.
5. 2-Dehydro-3-deoxy-6-phospho-D-gluconate <=> Pyruvate + D-Glyceraldehyde 3-phosphate. Reaction R05605 (QJR73_09915), as in step 5 of module M00061.

Further reactions:
* UDP-glucose <=> UDP-glucuronate. UDP-glucose + H2O + 2 NAD+ <=> UDP-glucuronate + 2 NADH + 2 H+ (R00286, EC 1.1.1.22). Catalysed by UDPglucose 6-dehydrogenase: QJR73_07855.
* beta-D-Glucuronoside => D-Glucuronate. H2O + beta-D-Glucuronoside <=> D-Glucuronate + Alcohol (R01478, EC 3.2.1.31). Catalysed by beta-glucuronidase: QJR73_11950.
* Xylitol <=> D-Xylulose. Xylitol + NAD+ <=> D-Xylulose + NADH + H+ (R01896, EC 1.1.1.14). Catalysed by L-iditol 2-dehydrogenase: QJR73_11680.
* D-Xylulose <=> D-Xylulose 5-phosphate. ATP + D-Xylulose <=> ADP + D-Xylulose 5-phosphate (R01639, EC 2.7.1.17). Catalysed by xylulokinase: xylB (QJR73_10555).
* L-Xylulose <=> L-Xylulose 1-phosphate. ATP + L-Xylulose <=> ADP + L-Xylulose 1-phosphate (R01902, EC 2.7.1.5). Catalysed by rhamnulokinase: QJR73_00765.
* D-Xylose <=> D-Xylulose (R01432, EC 5.3.1.5). Catalysed by xylose isomerase: xylA (QJR73_06620).
* D-Xylulose <=> D-Lyxose (R01898, EC 5.3.1.15). Catalysed by D-lyxose ketol-isomerase: QJR73_11165.
* Pectate => 4-(4-Deoxy-alpha-D-gluc-4-enuronosyl)-D-galacturonate. Pectate <=> 4-(4-Deoxy-alpha-D-gluc-4-enuronosyl)-D-galacturonate + Pectate (R02361, EC 4.2.2.9). Catalysed by pectate disaccharide-lyase: QJR73_03050.
* 5-Dehydro-4-deoxy-D-glucuronate <=> (4S)-4,6-Dihydroxy-2,5-dioxohexanoate (R04383, EC 5.3.1.17). Catalysed by 4-deoxy-L-threo-5-hexosulose-uronate ketol-isomerase: kduI (QJR73_01820).
* D-Ribulose 5-phosphate <=> D-Xylulose 5-phosphate (R01529, EC 5.1.3.1). Catalysed by ribulose-phosphate 3-epimerase: rpe (QJR73_03530).
* D-Arabinose <=> D-Ribulose (R01577, EC 5.3.1.3). Catalysed by L-fucose/D-arabinose isomerase: QJR73_00770.
* D-Ribulose <=> D-Ribulose 5-phosphate. ATP + D-Ribulose <=> ADP + D-Ribulose 5-phosphate (R01526, EC 2.7.1.16). Catalysed by ribulokinase: QJR73_11700.
* D-Ribulose 1-phosphate <=> Glycerone phosphate + Glycolaldehyde (R12696, EC 4.1.2.17). Catalysed by L-fuculose-phosphate aldolase: QJR73_00775.
* L-Ribulose <=> L-Ribulose 5-phosphate. ATP + L-Ribulose <=> ADP + L-Ribulose 5-phosphate (R02439, EC 2.7.1.16). Catalysed by ribulokinase: QJR73_11700.
* L-Ribulose 5-phosphate <=> D-Xylulose 5-phosphate (R05850, EC 5.1.3.4). Catalysed by L-ribulose-5-phosphate 4-epimerase: QJR73_11730.

Modules complete in this genome:
* Glucuronate degradation, glucuronate => pyruvate + glyceraldehyde-3P (M00061)
* Galacturonate degradation, bacteria, galacturonate => pyruvate + glyceraldehyde-3P (M00631)
